Pathway: Hepatitis B - Neogale vison (American mink)
KEGG pathway nvs05161
Organism: Neogale vison (American mink) (Eukaryotes > Animals > Mammals > Carnivora)
Projected from a reference pathway through KEGG orthologs, so not all of it need apply to this organism.
Class: Human Diseases > Infectious disease: viral

[Interactions and regulation (reference wiring, genes placed by orthology)]
  TGFB1/TGFB2/TGFB3 activates the complex of TGFBR1 + TGFBR2.
  TGFBR1 activates SMAD3 by phosphorylation.
  SMAD3 changes state to SMAD3.
  SMAD3 induces expression of CDKN1A.
  MAPK10/MAPK8/MAPK9 activates SMAD3 by phosphorylation.
  SMAD3 induces expression of MYC.
  EGR2/EGR3 induces expression of FASLG.
  EGR2/EGR3 binds EP300/CREBBP.
  NFKB1 inhibits NFKB1/RELA.
  NFKB1/RELA induces expression of MMP9 and BCL2.
  NFKB1/RELA dissociates from NFKBIA.
  FASLG activates FAS.
  FAS activates FADD.
  FADD activates the complex of CASP8 + CASP10.
  The complex of CASP8 + CASP10 activates BID/122889094 [BID] and CASP3.
  PIK3CD group (PIK3CD, PIK3CA, PIK3CB, PIK3R3, PIK3R2, PIK3R1) indirectly activates AKT1/AKT2/AKT3 by phosphorylation.
  AKT1/AKT2/AKT3 activates CHUK/IKBKB/IKBKG by phosphorylation.
  AKT1/AKT2/AKT3 inhibits BAD by phosphorylation.
  CHUK/IKBKB/IKBKG activates NFKBIA.
  122912245 [CASP12] activates CASP3.
  TP53 induces expression of BAX, FAS and CDKN1A.
  CDKN1A inhibits the complex of CCNE2/CCNE1 + CDK2 and the complex of CDK2 + CCNA2/CCNA1.
  The complex of CCNE2/CCNE1 + CDK2 activates RB1.
  RB1 dissociates from E2F1/E2F2/E2F3.
  BCL2 inhibits BAX.
  APAF1 activates CASP9.
  APAF1 binds 122902631 [CYC]/122902991 [CYC]/122904917 [CYC].
  CASP9 activates CASP3.
  BIRC5 inhibits CASP9 and CASP3.
  ATP6AP1 binds PRKCA/PRKCB/PRKCG.
  CCNE2/CCNE1 dissociates from RB1.
  JAK1 group (JAK1, JAK2, JAK3, TYK2) activates STAT1 group (STAT1, STAT2, STAT4, STAT5A, STAT6, 122906198 [STAT5B]) and STAT3 by phosphorylation.
  MAPK10/MAPK8/MAPK9 activates JUN and SMAD4.
  NFATC1 group (NFATC1, NFATC2, NFATC3, NFATC4) induces expression of TNF.
  Calcium cation activates PTK2B.
  PTK2B activates SRC.
  SRC activates GRB2.
  GRB2 activates SOS2/SOS1.
  SOS2/SOS1 activates HRAS group (HRAS, KRAS, NRAS, 122899136 [NRAS]).
  HRAS group activates ARAF/BRAF/RAF1 and MAP3K1.
  ARAF/BRAF/RAF1 activates MAP2K1/MAP2K2 by phosphorylation.
  MAP2K1/MAP2K2 activates MAPK3/MAPK1 by phosphorylation.
  MAPK3/MAPK1 indirectly activates CREB1 group (CREB1, CREB3L2, CREB3L3, CREB3L1, CREB3, CREB3L4, ATF2, ATF4, CREB5, ATF6B) by phosphorylation.
  PRKCA/PRKCB/PRKCG activates ARAF/BRAF/RAF1.
  NFKBIA dissociates from NFKB1/RELA.
  The complex of CREB1 group + ATF2 induces expression of CXCL8 and PCNA.
  JUN/FOS induces expression of MMP9.
  TLR2 activates the complex of MYD88 + TIRAP.
  The complex of MYD88 + TIRAP activates the complex of IRAK1 + IRAK4.
  The complex of IRAK1 + IRAK4 activates TIRAP.
  NFKB1/RELA induces expression of TNF and IL6.
  IRAK4 activates TLR4 and TRAF6.
  TRAF6 activates TAB1.
  TLR3 activates TICAM1.
  TICAM1 activates TRAF3.
  TRAF3 activates TBK1.
  MAP3K7 activates CHUK/IKBKB/IKBKG, MAP2K1/MAP2K2, MAP2K3/MAP2K6 and MAP2K4/MAP2K7 by phosphorylation.
  CHUK/IKBKB/IKBKG phosphorylates NFKBIA.
  MAP2K3/MAP2K6 activates MAPK12 group (MAPK12, MAPK11, MAPK13, MAPK14) by phosphorylation.
  MAPK12 group activates MAPK10 group (MAPK10, MAPK8, MAPK9, JUN).
  MAP2K1/MAP2K2 activates MAPK12 group and MAPK10/MAPK8/MAPK9 by phosphorylation.
  MAPK10/MAPK8/MAPK9 activates SRC.
  MAPK10/MAPK8/MAPK9 activates MAPK10 group by phosphorylation.
  122916735 [IFNA] group (122916735 [IFNA], 122916921 [IFNA], 122916922 [IFNA], 122916923 [IFNA], 122916924 [IFNA], 122916925 [IFNA], 122916926 [IFNA], 122916927 [IFNA], 122916929 [IFNA], 122916930 [IFNA], 122916931 [IFNA], 122916932 [IFNA], 122916933 [IFNA], 122916934 [IFNA], 122916935 [IFNA], 122916936 [IFNA], 122916937 [IFNA], 122917563 [IFNA], 122917564 [IFNA]) activates IFNAR1.
  IFNAR1 indirectly activates the complex of STAT1 + STAT2 by phosphorylation.
  The complex of STAT1 + STAT2 induces expression of MYD88.
  RIGI activates MAVS.
  MAVS activates TRAF3.
  IFIH1 activates MAVS.
  The complex of TBK1 + IKBKE activates IRF3/IRF7 by phosphorylation.
  IRF3/IRF7 induces expression of 122916735 [IFNA] group and IFNB1.

[Genes]
  PIK3CD (122899425): phosphatidylinositol 4,5-bisphosphate 3-kinase catalytic subunit delta isoform isoform X1 [K00922; EC 2.7.1.153]
  PIK3CA (122908712): phosphatidylinositol 4,5-bisphosphate 3-kinase catalytic subunit alpha isoform [K00922; EC 2.7.1.153]
  PIK3CB (122908899): phosphatidylinositol 4,5-bisphosphate 3-kinase catalytic subunit beta isoform [K00922; EC 2.7.1.153]
  MMP9 (122916017): matrix metalloproteinase-9 [K01403; EC 3.4.24.35]
  APAF1 (122892476): apoptotic protease-activating factor 1 [K02084]
  BAD (122913061): bcl2-associated agonist of cell death [K02158]
  BAX (122911843): apoptosis regulator BAX [K02159]
  BCL2 (122902835): apoptosis regulator Bcl-2 isoform X1 [K02161]
  CASP3 (122889990): caspase-3 [K02187; EC 3.4.22.56]
  CDK2 (122891785): cyclin-dependent kinase 2 isoform X1 [K02206; EC 2.7.11.22]
  FADD (122913265): FAS-associated death domain protein isoform X1 [K02373]
  NFKB1 (122889330): nuclear factor NF-kappa-B p105 subunit isoform X1 [K02580]
  PIK3R3 (122899916): phosphatidylinositol 3-kinase regulatory subunit gamma [K02649]
  PIK3R2 (122909588): phosphatidylinositol 3-kinase regulatory subunit beta [K02649]
  PIK3R1 (122918946): phosphatidylinositol 3-kinase regulatory subunit alpha isoform X1 [K02649]
  PRKCA (122906063): protein kinase C alpha type [K02677; EC 2.7.11.13]
  HRAS (122913220): GTPase HRas isoform X1 [K02833]
  SOS2 (122894274): son of sevenless homolog 2 isoform X1 [K03099]
  SOS1 (122915138): son of sevenless homolog 1 isoform X1 [K03099]
  TNF (122899945): tumor necrosis factor isoform X1 [K03156]
  TRAF3 (122894215): TNF receptor-associated factor 3 isoform X1 [K03174]
  TRAF6 (122912847): TNF receptor-associated factor 6 [K03175; EC 2.3.2.27]
  ATP6AP1 (122897079): V-type proton ATPase subunit S1 [K03662]
  GRB2 (122905991): growth factor receptor-bound protein 2 [K04364]
  BRAF (122905138): serine/threonine-protein kinase B-raf isoform X1 [K04365; EC 2.7.11.1]
  RAF1 (122909192): RAF proto-oncogene serine/threonine-protein kinase isoform X1 [K04366; EC 2.7.11.1]
  MAP2K1 (122892965): dual specificity mitogen-activated protein kinase kinase 1 [K04368; EC 2.7.12.2]
  MAP2K2 (122909871): dual specificity mitogen-activated protein kinase kinase 2 [K04369; EC 2.7.12.2]
  MAPK3 (122895342): mitogen-activated protein kinase 3 [K04371; EC 2.7.11.24]
  MAPK1 (122903200): mitogen-activated protein kinase 1 [K04371; EC 2.7.11.24]
  ATF4 (122891883): cyclic AMP-dependent transcription factor ATF-4 [K04374]
  ELK1 (122896725): ETS domain-containing protein Elk-1 isoform X1 [K04375]
  MYC (122904298): myc proto-oncogene protein [K04377]
  FOS (122893478): proto-oncogene c-Fos [K04379]
  TGFBR2 (122909050): TGF-beta receptor type-2 isoform X1 [K04388; EC 2.7.11.30]
  FASLG (122918121): tumor necrosis factor ligand superfamily member 6 [K04389]
  FAS (122900656): tumor necrosis factor receptor superfamily member 6 [K04390]
  CASP8 (122902190): caspase-8 isoform X1 [K04398; EC 3.4.22.61]
  CASP9 (122899479): caspase-9 isoform X1 [K04399; EC 3.4.22.62]
  CASP10 (122902189): caspase-10 [K04400; EC 3.4.22.63]
  TAB1 (122891933): TGF-beta-activated kinase 1 and MAP3K7-binding protein 1 isoform X1 [K04403]
  TAB2 (122905565): TGF-beta-activated kinase 1 and MAP3K7-binding protein 2 [K04404]
  MAP3K1 (122889387): mitogen-activated protein kinase kinase kinase 1 [K04416; EC 2.7.11.25]
  MAP3K7 (122904521): mitogen-activated protein kinase kinase kinase 7 isoform X1 [K04427; EC 2.7.11.25]
  MAP2K4 (122906771): dual specificity mitogen-activated protein kinase kinase 4 isoform X1 [K04430; EC 2.7.12.2]
  MAP2K7 (122909795): dual specificity mitogen-activated protein kinase kinase 7 isoform X1 [K04431; EC 2.7.12.2]
  MAP2K3 (122906843): dual specificity mitogen-activated protein kinase kinase 3 [K04432; EC 2.7.12.2]
  MAP2K6 (122906041): dual specificity mitogen-activated protein kinase kinase 6 isoform X1 [K04433; EC 2.7.12.2]
  MAPK10 (122889452): mitogen-activated protein kinase 10 isoform X1 [K04440; EC 2.7.11.24]
  MAPK8 (122900866): mitogen-activated protein kinase 8 isoform X1 [K04440; EC 2.7.11.24]
  MAPK9 (122915651): mitogen-activated protein kinase 9 isoform X1 [K04440; EC 2.7.11.24]
  MAPK12 (122891909): mitogen-activated protein kinase 12 isoform X1 [K04441; EC 2.7.11.24]
  MAPK11 (122891975): mitogen-activated protein kinase 11 [K04441; EC 2.7.11.24]
  MAPK13 (122910068): mitogen-activated protein kinase 13 isoform X1 [K04441; EC 2.7.11.24]
  MAPK14 (122910086): mitogen-activated protein kinase 14 isoform X1 [K04441; EC 2.7.11.24]
  NFATC1 (122902796): nuclear factor of activated T-cells, cytoplasmic 1 isoform X1 [K04446]
  JAK2 (122917753): tyrosine-protein kinase JAK2 [K04447; EC 2.7.10.2]
  JUN (122900023): transcription factor AP-1 [K04448]
  ATF2 (122902614): cyclic AMP-dependent transcription factor ATF-2 isoform X1 [K04450]
  TP53 (122906719): cellular tumor antigen p53 [K04451]
  AKT1 (122894172): RAC-alpha serine/threonine-protein kinase [K04456; EC 2.7.11.1]
  AKT2 (122912036): RAC-beta serine/threonine-protein kinase isoform X1 [K04456; EC 2.7.11.1]
  AKT3 (122918524): RAC-gamma serine/threonine-protein kinase isoform X1 [K04456; EC 2.7.11.1]
  CHUK (122901015): inhibitor of nuclear factor kappa-B kinase subunit alpha isoform X1 [K04467; EC 2.7.11.10]
  EP300 (122891583): histone acetyltransferase p300 [K04498; EC 2.3.1.48]
  CREBBP (122895878): CREB-binding protein isoform X1 [K04498; EC 2.3.1.48]
  SMAD4 (122902875): mothers against decapentaplegic homolog 4 isoform X1 [K04501]
  TGFBR1 (122917415): TGF-beta receptor type-1 isoform X1 [K04674; EC 2.7.11.30]
  STAT3 (122906196): signal transducer and activator of transcription 3 isoform X1 [K04692]
  122889094: BH3 interacting domain death agonist [K04726]
  BID (122891540): BH3-interacting domain death agonist [K04726]
  MYD88 (122909079): myeloid differentiation primary response protein MyD88 isoform X1 [K04729]
  IRAK1 (122896442): interleukin-1 receptor-associated kinase 1 [K04730; EC 2.7.11.1]
  IRAK4 (122891544): interleukin-1 receptor-associated kinase 4 isoform X1 [K04733; EC 2.7.11.1]
  NFKBIA (122893621): NF-kappa-B inhibitor alpha [K04734]
  RELA (122913121): transcription factor p65 [K04735]
  122912245: caspase 12 [K04741; EC 3.4.22.-]
  PCNA (122916241): proliferating cell nuclear antigen [K04802]
  IFNAR1 (122908330): interferon alpha/beta receptor 1 [K05130]
  TLR3 (122889967): toll-like receptor 3 [K05401]
  TIRAP (122912424): toll-interleukin 1 receptor (TIR) domain-containing adaptor protein [K05403]
  IL6 (122904064): interleukin-6 [K05405]
  TBK1 (122891093): serine/threonine-protein kinase TBK1 [K05410; EC 2.7.11.10]
  IRF3 (122911811): interferon regulatory factor 3 isoform X1 [K05411]
  122916735: interferon alpha [K05414]
  122916921: interferon alpha [K05414]
  122916922: interferon alpha [K05414]
  122916923: interferon alpha [K05414]
  122916924: interferon alpha [K05414]
  122916925: interferon alpha [K05414]
  122916926: interferon alpha [K05414]
  122916927: interferon alpha [K05414]
  122916929: interferon alpha [K05414]
  122916930: interferon alpha [K05414]
  122916931: interferon alpha [K05414]
  122916932: interferon alpha [K05414]
  122916933: interferon alpha [K05414]
  122916934: interferon alpha [K05414]
  122916935: interferon alpha [K05414]
  122916936: interferon alpha [K05414]
  122916937: interferon alpha [K05414]
  122917563: interferon alpha [K05414]
  122917564: interferon alpha [K05414]
  IFNB1 (122916938): interferon beta [K05415]
  SRC (122916091): proto-oncogene tyrosine-protein kinase Src isoform X1 [K05704; EC 2.7.10.2]
  TICAM1 (122909849): TIR domain-containing adapter molecule 1 [K05842]
  CREB1 (122902244): cyclic AMP-responsive element-binding protein 1 isoform X1 [K05870]
  PTK2B (122889648): protein-tyrosine kinase 2-beta isoform X1 [K05871; EC 2.7.10.2]
  HSPG2 (122899545): basement membrane-specific heparan sulfate proteoglycan core protein [K06255]
  RB1 (122907082): retinoblastoma-associated protein [K06618]
  E2F3 (122913122): transcription factor E2F3 isoform X1 [K06620]
  CDKN1A (122907321): cyclin-dependent kinase inhibitor 1 [K06625]
  CCNE2 (122904429): G1/S-specific cyclin-E2 [K06626]
  CCNE1 (122911494): G1/S-specific cyclin-E1 isoform X1 [K06626]
  CCNA2 (122889168): cyclin-A2 [K06627]
  CCNA1 (122907830): cyclin-A1 isoform X1 [K06627]
  IKBKB (122889856): inhibitor of nuclear factor kappa-B kinase subunit beta isoform X1 [K07209; EC 2.7.11.10]
  IKBKG (122897563): NF-kappa-B essential modulator isoform X1 [K07210]
  IKBKE (122918861): inhibitor of nuclear factor kappa-B kinase subunit epsilon isoform X1 [K07211; EC 2.7.11.10]
  KRAS (122892446): GTPase KRas isoform X1 [K07827]
  122899136: LOW QUALITY PROTEIN: GTPase NRas-like [K07828]
  NRAS (122900359): GTPase NRas [K07828]
  BIRC5 (122905937): baculoviral IAP repeat-containing protein 5 [K08731]
  122902631: cytochrome c [K08738]
  122902991: cytochrome c [K08738]
  122904917: cytochrome c [K08738]
  ARAF (122897579): serine/threonine-protein kinase A-Raf isoform X1 [K08845; EC 2.7.11.1]
  CREB5 (122904940): cyclic AMP-responsive element-binding protein 5 isoform X1 [K09047]
  CREB3L2 (122905111): cyclic AMP-responsive element-binding protein 3-like protein 2 isoform X1 [K09048]
  CREB3L3 (122910819): cyclic AMP-responsive element-binding protein 3-like protein 3 isoform X1 [K09048]
  CREB3L1 (122912878): cyclic AMP-responsive element-binding protein 3-like protein 1 [K09048]
  CREB3 (122917481): cyclic AMP-responsive element-binding protein 3 isoform X1 [K09048]
  CREB3L4 (122918221): cyclic AMP-responsive element-binding protein 3-like protein 4 isoform X1 [K09048]
  ATF6B (122911345): cyclic AMP-dependent transcription factor ATF-6 beta [K09049]
  E2F2 (122898612): transcription factor E2F2 [K09389]
  IRF7 (122913702): interferon regulatory factor 7 [K09447]
  CXCL8 (122919291): interleukin-8 [K10030]
  DDB2 (122912895): DNA damage-binding protein 2 [K10140]
  TLR2 (122889469): toll-like receptor 2 [K10159]
  TLR4 (122917312): toll-like receptor 4 [K10160]
  DDB1 (122912977): DNA damage-binding protein 1 [K10610]
  JAK1 (122900048): tyrosine-protein kinase JAK1 [K11217; EC 2.7.10.2]
  JAK3 (122909601): tyrosine-protein kinase JAK3 isoform X1 [K11218; EC 2.7.10.2]
  TYK2 (122909735): non-receptor tyrosine-protein kinase TYK2 [K11219; EC 2.7.10.2]
  STAT1 (122902129): signal transducer and activator of transcription 1-alpha/beta [K11220]
  STAT2 (122891158): signal transducer and activator of transcription 2 isoform X1 [K11221]
  STAT4 (122902130): signal transducer and activator of transcription 4 [K11222]
  STAT5A (122906197): signal transducer and activator of transcription 5A [K11223]
  122906198: signal transducer and activator of transcription 5B isoform X1 [K11224]
  STAT6 (122891094): signal transducer and activator of transcription 6 isoform X1 [K11225]
  DDX3X (122897531): ATP-dependent RNA helicase DDX3X isoform X1 [K11594; EC 5.6.2.7]
  EGR2 (122900713): E3 SUMO-protein ligase EGR2 isoform X1 [K12496]
  EGR3 (122889771): early growth response protein 3 isoform X1 [K12497]
  RIGI (122917537): antiviral innate immune response receptor RIG-I isoform X1 [K12646; EC 5.6.2.6]
  IFIH1 (122902538): interferon-induced helicase C domain-containing protein 1 [K12647; EC 5.6.2.6]
  MAVS (122916229): mitochondrial antiviral-signaling protein [K12648]
  TGFB1 (122912064): transforming growth factor beta-1 proprotein isoform X1 [K13375]
  TGFB2 (122918428): transforming growth factor beta-2 proprotein isoform X1 [K13376]
  TGFB3 (122893231): transforming growth factor beta-3 proprotein [K13377]
  SLC10A1 (122894452): sodium/bile acid cotransporter [K14341]
  VDAC3 (122889854): voltage-dependent anion-selective channel protein 3 isoform X1 [K15041]
  122889837: 14-3-3 protein beta/theta/zeta [K16197]
  YWHAZ (122904393): 14-3-3 protein zeta/delta [K16197]
  YWHAQ (122915324): 14-3-3 protein theta [K16197]
  YWHAB (122916044): 14-3-3 protein beta/alpha [K16197]
  122917340: 14-3-3 protein beta/theta/zeta [K16197]
  NFATC2 (122915966): nuclear factor of activated T-cells, cytoplasmic 2 [K17332]
  NFATC3 (122911312): nuclear factor of activated T-cells, cytoplasmic 3 isoform X1 [K17333]
  NFATC4 (122893622): nuclear factor of activated T-cells, cytoplasmic 4 isoform X1 [K17334]
  E2F1 (122916153): transcription factor E2F1 [K17454]
  PRKCB (122895627): protein kinase C beta type isoform X1 [K19662; EC 2.7.11.13]
  PRKCG (122911685): protein kinase C gamma type [K19663; EC 2.7.11.13]
  SMAD3 (122894006): mothers against decapentaplegic homolog 3 isoform X1 [K23605]
